UDP-alpha-D-glucuronate biosynthesis in Shigella dysenteriae Sd197

Class: Nucleotide-sugar biosynthesis. Proteins placed by automatic annotation (unreviewed entries).

Sub-pathway: UDP-alpha-D-glucuronate from UDP-alpha-D-glucose
Step 1 of 1: UDP-glucose 6-dehydrogenase (EC 1.1.1.22). Genes: ugd (SDY_2213, Q32EF7)
  UDP-alpha-D-glucose + 2 NAD(+) + H2O = UDP-alpha-D-glucuronate + 2 NADH + 3 H(+) [RHEA:23596]
